One subsystem of EMBL GEMs Brucella melitensis bv 1 str 16M, a genome-scale metabolic model of Brucella melitensis bv 1 str 16M: 88 reactions and 77 genes.
The model file names no subsystems; reactions are grouped by the subsystem or pathway that their identifiers have in BiGG, VMH, KEGG or MetaCyc, so a group may be only a fragment of its pathway.

- H+ + NADH + 2-Dehydro-D-gluconate → D-Gluconate + NAD+ in the cytosol. 2-dehydro-D-gluconate reductase (NADH), encoded by WP_004682378.1.
- 5-Dehydro-D-gluconate + H+ + NADPH ⇌ D-Gluconate + NADP+ in the cytosol. 5-dehydro-D-gluconate reductase (EC 1.1.1.69), encoded by WP_004687586.1.
- H+ + NADPH + 2-Dehydro-D-gluconate → D-Gluconate + NADP+ in the cytosol. 2-dehydro-D-gluconate reductase (NADPH) (EC 1.1.1.215), encoded by WP_004682378.1.
- H2O + 2-Hydroxyhepta-2-4-dienedioate → 2,4-Dihydroxyhept-2-enedioate in the cytosol. 2hh24dd hydratase, encoded by WP_004681035.1.
- 2,4-Dihydroxyhept-2-enedioate → Pyruvate + Succinic semialdehyde in the cytosol. 2,4-dihydroxyhept-2-ene-1,7-dioic acid aldolase (EC 4.1.2.52), encoded by WP_002966626.1 or (WP_002966626.1 and WP_004685577.1).
- 2-Dehydro-3-deoxy-D-galactonate 6-phosphate ⇌ Glyceraldehyde 3-phosphate + Pyruvate in the cytosol. 2-dehydro-3-deoxy-6-phosphogalactonate aldolase (EC 4.1.2.55), encoded by WP_002965709.1.
- D-Ribulose 5-phosphate ⇌ D-Arabinose 5-phosphate in the cytosol. Arabinose-5-phosphate isomerase (EC 5.3.1.13), encoded by WP_002966506.1.
- N-acetylmuramate 6-phosphate + H2O → N-Acetyl-D-glucosamine 6-phosphate + D-Lactate in the cytosol. N-acetylmuramate 6-phosphate hydrolase (EC 4.2.1.126), no gene assigned.
- N-Acetyl-D-glucosamine 6-phosphate + H2O → Acetate + D-Glucosamine 6-phosphate in the cytosol. N-acetylglucosamine-6-phosphate deacetylase (EC 3.5.1.25), encoded by WP_002965736.1.
- N-Acetyl-D-mannosamine 6-phosphate ⇌ N-Acetyl-D-glucosamine 6-phosphate in the cytosol. N-acetylmannosamine 6-phosphate epimerase (EC 5.1.3.9), encoded by WP_004681741.1.
- D-Glyceraldehyde + H+ + NADH ⇌ Glycerol + NAD+ in the cytosol. Alcohol dehydrogenase (glycerol) (EC 1.1.1.72), encoded by WP_002968105.1 or WP_004682047.1.
- ATP + Glycerol → ADP + Glycerol 3-phosphate + H+ in the cytosol. Glycerol kinase (EC 2.7.1.30), encoded by WP_075604182.1.
- Glycerol 3-phosphate + NADP+ ⇌ Dihydroxyacetone phosphate + H+ + NADPH in the cytosol. Glycerol-3-phosphate dehydrogenase (NADP) (EC 1.1.1.94), encoded by WP_002964959.1.
- NAD+ + Butanol ⇌ Butanal + H+ + NADH in the cytosol. Alcohol dehydrogenase (butanol) (EC 1.1.1, 1.1.1.-), encoded by WP_004682047.1.
- Butanal + H2O + NAD+ → Butyrate (n-C4:0) + 2 H+ + NADH in the cytosol. Aldehyde dehydrogenase (butanal, NAD), encoded by WP_002965108.1.
- H2O + NADP+ + Propanal → 2 H+ + NADPH + Propionate (n-C3:0) in the cytosol. Aldehyde dehydrogenase (propanal, NADP), encoded by WP_004684697.1.
- ATP + CoA + Propionate (n-C3:0) → ADP + Phosphate + Propanoyl-CoA in the cytosol. Acetate-CoA ligase (ADP-forming) (EC 6.2.1.13), encoded by WP_004685853.1.
- 2-Oxobutanoate + CoA + Ferredoxin (oxidized form 4:2) ⇌ CO2 + H+ + Propanoyl-CoA + Ferredoxin (reduced form 4:2) in the cytosol. Pyruvate synthase, no gene assigned.
- Propanoyl-CoA + Succinate → Propionate (n-C3:0) + Succinyl-CoA in the cytosol. Propanoyl-CoA: succinate CoA-transferase (EC 2.8.3.1), encoded by WP_002964178.1.
- ADP + Propanoyl phosphate ⇌ ATP + Propionate (n-C3:0) in the cytosol. Propionate kinase (EC 2.7.2.15), encoded by WP_004681709.1.
- Succinyl-CoA → (S)-Methylmalonyl-CoA in the cytosol. Methylmalonyl-CoA mutase, encoded by WP_004683911.1.
- H+ + (S)-Methylmalonyl-CoA → CO2 + Propanoyl-CoA in the cytosol. Methylmalonyl-CoA decarboxylase (EC 4.1.1.9), no gene assigned.
- Phosphate + Propanoyl-CoA → CoA + Propanoyl phosphate in the cytosol. Phosphate acetyltransferase (EC 2.3.1.8), no gene assigned.
- (R)-Methylmalonyl-CoA ⇌ (S)-Methylmalonyl-CoA in the cytosol. Methylmalonyl-CoA epimerase (EC 5.1.99.1), encoded by WP_002963953.1.
- Succinyl-CoA → (R)-Methylmalonyl-CoA in the cytosol. Methylmalonyl-CoA mutase (EC 5.4.99.2), encoded by WP_004683911.1.
- N-Acetyl-D-mannosamine + ATP → N-Acetyl-D-mannosamine 6-phosphate + ADP + H+ in the cytosol. N-acetyl-D-mannosamine kinase (EC 2.7.1.60), encoded by WP_002965158.1.
- D Arabinose ⇌ D-Ribulose in the cytosol. L-fucose isomerase (EC 5.3.1.3), encoded by WP_004684675.1.
- H2O + Cyclic diguanosine monophosphate → H+ + 5-Phosphoguanylyl(3->5)guanosine in the cytosol. 3,5-cyclic-nucleotide phosphodiesterase, encoded by WP_002966153.1 or WP_002971389.1 or WP_004683147.1 or WP_004684670.1 or WP_004686755.1 or WP_004686859.1.
- ATP + Deoxyribose → 2-Deoxy-D-ribose 5-phosphate + ADP + H+ in the cytosol. Deoxyribokinase (EC 2.7.1.15), encoded by WP_004681131.1.
- 2-Deoxy-D-ribose 5-phosphate → Acetaldehyde + Glyceraldehyde 3-phosphate in the cytosol. Deoxyribose-phosphate aldolase (EC 4.1.2.4), no gene assigned.
- Acetaldehyde + H2O + NAD+ → Acetate + 2 H+ + NADH in the cytosol. Aldehyde dehydrogenase (acetaldehyde, NAD) (EC 1.2.1.5), encoded by WP_002965108.1 or WP_002965457.1 or WP_004682297.1 or WP_004684697.1.
- Acetaldehyde + H2O + NADP+ → Acetate + 2 H+ + NADPH in the cytosol. Aldehyde dehydrogenase (acetaldehyde, NADP) (EC 1.2.1.5), encoded by WP_004684697.1.
- D-tartrate → H2O + Oxaloacetate in the cytosol. D(-)-tartrate dehydratase (EC 4.2.1.81), encoded by WP_002964081.1.
- H2O + Sucrose 6-phosphate → D-Fructose + D-Glucose 6-phosphate in the cytosol. Beta-fructofuranosidase (EC 3.2.1.26), no gene assigned.
- ATP + D-Fructose → ADP + D-Fructose 6-phosphate + H+ in the cytosol. Hexokinase (D-fructose:ATP) (EC 2.7.1.4), encoded by WP_004684658.1.
- D-Mannose 6-phosphate ⇌ D-Fructose 6-phosphate in the cytosol. Mannose-6-phosphate isomerase (EC 5.3.1.8), encoded by WP_002969456.1.
- D-Glucose ⇌ D-Fructose in the cytosol. Xylose isomerase (EC 5.3.1.5), encoded by WP_002966715.1.
- D-Glucose 1-phosphate ⇌ D-Glucose 6-phosphate in the cytosol. Phosphoglucomutase (EC 5.4.2.5), encoded by WP_002965679.1 or WP_005970906.1.
- Formyl-CoA + Oxalate ⇌ Formate + Oxalyl-CoA in the cytosol. Formyl-CoA Transferase (EC 2.8.3.16), encoded by WP_002966418.1 or WP_004681483.1.
- Glycerol 2-phosphate + H2O → Glycerol + Phosphate in the cytosol. Glycerol-2-phosphate phosphatase (EC 3.1.3.19), encoded by WP_004684154.1 or WP_004685090.1.
- D-Galactarate → 5-Dehydro-4-deoxy-D-glucarate + H2O in the cytosol. Galactarate dehydratase (EC 4.2.1.42), no gene assigned.
- 5-Dehydro-4-deoxy-D-glucarate → 2-Hydroxy-3-oxopropanoate + Pyruvate in the cytosol. 5-dehydro-4-deoxyglucarate aldolase (EC 4.1.2.20), encoded by WP_004685577.1.
- Hydroxypyruvate ⇌ 2-Hydroxy-3-oxopropanoate in the cytosol. Hydroxypyruvate isomerase (EC 5.3.1.22), no gene assigned.
- 2-Hydroxy-3-oxopropanoate + H+ + NADH ⇌ (R)-Glycerate + NAD+ in the cytosol. Tartronate semialdehyde reductase (EC 1.1.1.60), encoded by WP_005971952.1.
- D-Galactonate → 2-Dehydro-3-deoxy-D-galactonate + H2O in the cytosol. Galactonate dehydratase (EC 4.2.1.6), encoded by WP_002965709.1 or WP_004684716.1.
- 2-Dehydro-3-deoxy-D-galactonate + ATP → 2-Dehydro-3-deoxy-D-galactonate 6-phosphate + ADP + H+ in the cytosol. 2-dehydro-3-deoxygalactonokinase (EC 2.7.1.58), encoded by WP_004682335.1.
- ATP + D-Galactose ⇌ ADP + Alpha-D-Galactose 1-phosphate + H+ in the cytosol. Galactokinase (EC 2.7.1.6), no gene assigned.
- D-Glucuronate ⇌ D-Fructuronate in the cytosol. Glucuronate isomerase (D-glucuronate) (EC 5.3.1.12), encoded by WP_002967248.1.
- D-Mannonate + NAD+ ⇌ D-Fructuronate + H+ + NADH in the cytosol. Mannonate oxidoreductase (EC 1.1.1.57), encoded by WP_019444667.1.
- D-Galacturonate ⇌ D-Tagaturonate in the cytosol. Glucuronate isomerase (D-galacturonate) (EC 5.3.1.12), encoded by WP_002967248.1.
- H+ + Hydroxypyruvate + NADH → (R)-Glycerate + NAD+ in the cytosol. Hydroxypyruvate reductase (NADH) (EC 1.1.1.81), encoded by WP_002965239.1 or WP_004682378.1 or WP_004684141.1 or WP_004684593.1.
- H+ + Hydroxypyruvate + NADPH → (R)-Glycerate + NADP+ in the cytosol. Hydroxypyruvate reductase (NADPH) (EC 1.1.1.81), encoded by WP_002965239.1 or WP_004682378.1 or WP_004684593.1.
- Myo-Inositol + NADP+ ⇌ H+ + NADPH + 2-Inosose in the cytosol. Ketoinositol reductase, encoded by WP_004684523.1 or WP_005968073.1.
- H2O + L-Lactaldehyde + NAD+ → 2 H+ + L-Lactate + NADH in the cytosol. Lactaldehyde dehydrogenase (EC 1.2.1.22), encoded by WP_002965108.1 or WP_002968105.1 or WP_004684697.1.
- H+ + L-Lactaldehyde + NADH ⇌ (S)-Propane-1,2-diol + NAD+ in the cytosol. Lacaldehyde reductase (S-propane-1,2-diol forming) (EC 1.1.1.77), no gene assigned.
- 2-Methylcitrate → Cis-2-Methylaconitate + H2O in the cytosol. 2-methylcitrate dehydratase (EC 4.2.1.79), no gene assigned.
- Cis-2-Methylaconitate + H2O ⇌ Methylisocitrate in the cytosol. 2-methylisocitrate dehydratase (EC 4.2.1.99), encoded by WP_004684644.1.
- Maltoheptaose + Phosphate ⇌ D-Glucose 1-phosphate + Maltohexaose in the cytosol. Maltodextrin phosphorylase (maltoheptaose) (EC 2.4.1.1), no gene assigned.
- Maltopentaose + Phosphate ⇌ D-Glucose 1-phosphate + Maltotetraose in the cytosol. Maltodextrin phosphorylase (maltopentaose) (EC 2.4.1.1), no gene assigned.
- Maltohexaose + Phosphate ⇌ D-Glucose 1-phosphate + Maltopentaose in the cytosol. Maltodextrin phosphorylase (maltohexaose) (EC 2.4.1.1), no gene assigned.
- H2O + Maltotetraose → D-Glucose + Maltotriose in the cytosol. Maltodextrin glucosidase (maltotetraose), no gene assigned.
- H2O + Maltotriose → D-Glucose + Maltose in the cytosol. Maltodextrin glucosidase (maltotriose) (EC 3.2.1.20), no gene assigned.
- D-Mannonate → 2-Dehydro-3-deoxy-D-gluconate + H2O in the cytosol. D-mannonate hydrolyase (EC 4.2.1.8), encoded by WP_004682164.1.
- 2-Dehydro-3-deoxy-D-gluconate + ATP → 2-Dehydro-3-deoxy-D-gluconate 6-phosphate + ADP + H+ in the cytosol. 2-dehydro-3-deoxygluconokinase (EC 2.7.1.45), encoded by WP_004683676.1.
- H2O + 2-Oxopent-4-enoate → 4-Hydroxy-2-oxopentanoate in the cytosol. 2-oxopent-4-enoate hydratase (EC 4.2.1.80), encoded by WP_004681035.1.
- H+ + NADPH + O2 + Phenylacetyl-CoA → H2O + NADP+ + Ring 1,2-epoxyphenylacetyl-CoA in the cytosol. Ring 1,2-phenylacetyl-CoA epoxidase (NADPH), no gene assigned.
- Ring 1,2-epoxyphenylacetyl-CoA ⇌ 2-oxepin-2(3H)-ylideneacetyl-CoA in the cytosol. Ring 1,2-epoxyphenylacetyl-CoA isomerase (oxepin-CoA forming), encoded by WP_004686588.1.
- 2-oxepin-2(3H)-ylideneacetyl-CoA + 2 H2O + NADP+ → 3-oxo-5,6-dehydrosuberyl-CoA + 2 H+ + NADPH in the cytosol. Oxepin-CoA hydrolase/ 3-oxo-5,6-dehydrosuberyl-CoA semialdehyde dehydrogenase (NADP+), no gene assigned.
- 3-oxo-5,6-dehydrosuberyl-CoA + CoA → 2,3-dehydroadipyl-CoA + Acetyl-CoA in the cytosol. 3-oxo-5,6-dehydrosuberyl-CoA thiolase (EC 2.3.1.223), encoded by WP_004686588.1 and WP_004686878.1.
- 2,3-dehydroadipyl-CoA + H2O ⇌ (3S)-3-Hydroxyadipyl-CoA in the cytosol. 2,3-dehydroadipyl-CoA hydratase (EC 4.2.1.17), encoded by WP_002965570.1.
- (3S)-3-Hydroxyadipyl-CoA + NAD+ ⇌ H+ + NADH + 3-Oxoadipyl-CoA in the cytosol. 3-hydroxyadipyl-CoA dehydrogenase (NAD+) (EC 1.1.1.35), encoded by WP_004682548.1.
- 2-Phosphoglycolate + H2O → Glycolate + Phosphate in the cytosol. Phosphoglycolate phosphatase (EC 3.1.3.18), encoded by WP_002964125.1 or WP_004683752.1 or WP_004685420.1.
- Glycolate + Ubiquinone-8 → Glyoxylate + Ubiquinol-8 in the cytosol. Glycolate oxidase, encoded by (WP_002966402.1 and WP_004681418.1) or (WP_002966402.1 and WP_004681418.1 and WP_004686840.1).
- Glycolate + Menaquinone 8 → Glyoxylate + Menaquinol 8 in the cytosol. Glycolate oxidase, encoded by (WP_002966402.1 and WP_004681418.1) or (WP_002966402.1 and WP_004681418.1 and WP_004686840.1).
- 2-Demethylmenaquinone 8 + Glycolate → 2-Demethylmenaquinol 8 + Glyoxylate in the cytosol. Glycolate oxidase, encoded by (WP_002966402.1 and WP_004681418.1) or (WP_002966402.1 and WP_004681418.1 and WP_004686840.1).
- D-Mannose 1-phosphate ⇌ D-Mannose 6-phosphate in the cytosol. Phosphomannomutase (EC 5.4.2.8), encoded by WP_002966241.1.
- Alpha-D-Ribose 1-phosphate ⇌ Alpha-D-Ribose 5-phosphate in the cytosol. Phosphopentomutase (EC 5.4.2, 5.4.2.2, 5.4.2.7), encoded by WP_004686741.1.
- ATP + Alpha-D-Ribose 1-phosphate → ADP + H+ + D-Ribose 1,5-bisphosphate in the cytosol. Ribose 1-phosphokinase, no gene assigned.
- ATP + D-Ribose 1,5-bisphosphate → ADP + 5-Phospho-alpha-D-ribose 1-diphosphate in the cytosol. Ribose-1,5-bisphosphokinase (EC 2.7.4.23), encoded by WP_004685664.1.
- ATP + D-Ribose → ADP + H+ + Alpha-D-Ribose 5-phosphate in the cytosol. Ribokinase (EC 2.7.1.15), encoded by WP_004681131.1.
- H2O + Trehalose → 2 D-Glucose in the cytosol. Alpha,alpha-trehalase (EC 3.2.1.28), no gene assigned.
- UDPglucose ⇌ UDPgalactose in the cytosol. UDPglucose 4-epimerase (EC 5.1.3.2), encoded by WP_004681359.1 or WP_004681869.1 or WP_004683194.1 or WP_004683488.1 or WP_004683806.1 or WP_004686870.1.
- D-Xylose ⇌ D-Xylulose in the cytosol. Xylose isomerase (EC 5.3.1.5), encoded by WP_002966715.1.
- ATP + D-Xylulose → ADP + H+ + D-Xylulose 5-phosphate in the cytosol. Xylulokinase (EC 2.7.1.17), encoded by WP_004683247.1.
- Gamma-glutamyl-gamma-butyraldehyde + H2O + NADP+ ⇌ Gamma-glutamyl-gamma aminobutyric acid + 2 H+ + NADPH in the cytosol. Gamma-glutamyl-gamma aminobutyric acid dehydrogenase (EC 1.2.1.-), encoded by WP_002965108.1.
- Gamma-glutamyl-gamma aminobutyric acid + H2O → 4-Aminobutanoate + L-Glutamate in the cytosol. Gamma-glutamyl-gamma-aminobutyric acid hydrolase (EC 3.5.1.94), encoded by WP_004682376.1.
- ATP + L-Glutamate + Putrescine → ADP + Gamma-glutamyl-putrescine + H+ + Phosphate in the cytosol. Gamma glutamyl putrescine synthase (EC 6.3.1.11), encoded by WP_004682096.1.
- Gamma-glutamyl-putrescine + H2O + O2 → Gamma-glutamyl-gamma-butyraldehyde + Hydrogen peroxide + Ammonium in the cytosol. Gamma glutamyl putrescine oxidase, encoded by WP_002965873.1.

Genes: WP_004682378.1, WP_004681035.1, WP_004687586.1, WP_002966506.1, WP_004685853.1, WP_002965736.1, WP_002968105.1, WP_004682047.1, WP_002965108.1, WP_002965457.1, WP_004682297.1, WP_004684697.1, WP_004681741.1, WP_002965158.1, WP_004684675.1, WP_002966153.1, WP_002971389.1, WP_004683147.1, WP_004684670.1, WP_004686755.1, WP_004686859.1, WP_004682335.1, WP_004683676.1, WP_002965709.1, WP_002965570.1, WP_002966626.1, WP_004685577.1, WP_004681131.1, WP_002964081.1, WP_002966418.1, WP_004681483.1, WP_004684154.1, WP_004685090.1, WP_002964959.1, WP_004684716.1, WP_004682376.1, WP_002965873.1, WP_004682096.1, WP_002966402.1, WP_004681418.1, WP_004686840.1, WP_075604182.1, WP_002967248.1, WP_004682548.1, WP_004684658.1, WP_002965239.1, WP_004684141.1, WP_004684593.1, WP_004684523.1, WP_005968073.1, WP_002969456.1, WP_019444667.1, WP_004684644.1, WP_002963953.1, WP_004683911.1, WP_004682164.1, WP_004686588.1, WP_004686878.1, WP_002964125.1, WP_004683752.1, WP_004685420.1, WP_002965679.1, WP_005970906.1, WP_002966241.1, WP_004681709.1, WP_002964178.1, WP_004686741.1, WP_004685664.1, WP_005971952.1, WP_004681359.1, WP_004681869.1, WP_004683194.1, WP_004683488.1, WP_004683806.1, WP_004686870.1, WP_002966715.1, WP_004683247.1

Subsystem: Alternate Carbon Metabolism